Arginine and proline metabolism in Psychrobacter glaciei
Subsystem of Psychrobacter_glaciei_S31_bc26_testmultiplegenomes (TheMEMOLab/SalmonMicrobialGenomeAtlas_SMGA), a genome-scale metabolic model of Psychrobacter glaciei. It holds 26 reactions and 31 genes.
The model file names no subsystems; reactions are grouped by the subsystem or pathway that their identifiers have in BiGG, VMH, KEGG or MetaCyc, so a group may be only a fragment of its pathway.

1. urea 1 carboxylate amidohydrolase, EC 3.5.1.54
   H2O + 3 H+ + Allophanate => 2 CO2 + 2 Ammonium  (cytosol)
   Genes: Psychrobacter_glaciei_S31_bc26__testmultiplegenomes.RAST.CDS.1363 and Psychrobacter_glaciei_S31_bc26__testmultiplegenomes.RAST.CDS.1364

2. L Arginine amidinohydrolase, EC 3.5.3.1
   H2O + L-Arginine => Urea + Ornithine  (cytosol)
   Genes: Psychrobacter_glaciei_S31_bc26__testmultiplegenomes.RAST.CDS.1869

3. L ornithine carboxy lyase putrescine forming, EC 4.1.1.17
   H+ + Ornithine => CO2 + Putrescine  (cytosol)
   Genes: Psychrobacter_glaciei_S31_bc26__testmultiplegenomes.RAST.CDS.2688

4. carboxyspermidine NADP plus oxidoreductase, EC 1.5.1.-, 1.5.1.43
   H+ + NADPH + Putrescine + L-Aspartate 4-semialdehyde <=> H2O + NADP+ + Carboxyspermidine  (cytosol)
   Genes: Psychrobacter_glaciei_S31_bc26__testmultiplegenomes.RAST.CDS.1564

5. carboxyspermidine carboxy lyase spermidine forming, EC 4.1.1.-, 4.1.1.96
   H+ + Carboxyspermidine => CO2 + Spermidine  (cytosol)
   Genes: Psychrobacter_glaciei_S31_bc26__testmultiplegenomes.RAST.CDS.1565

6. L ornithine ammonia lyase cyclizing L proline forming, EC 4.3.1.12
   Ornithine => Ammonium + L-Proline  (cytosol)
   Genes: Psychrobacter_glaciei_S31_bc26__testmultiplegenomes.RAST.CDS.1535 or Psychrobacter_glaciei_S31_bc26__testmultiplegenomes.RAST.CDS.1870

7. L Proline NAD plus 5 oxidoreductase, EC 1.5.1.2
   NAD+ + L-Proline <=> 2 H+ + NADH + 1-Pyrroline-5-carboxylate  (cytosol)
   Genes: Psychrobacter_glaciei_S31_bc26__testmultiplegenomes.RAST.CDS.2506

8. L Proline NADP plus 5 oxidoreductase, EC 1.5.1.2
   NADP+ + L-Proline <=> 2 H+ + NADPH + 1-Pyrroline-5-carboxylate  (cytosol)
   Genes: Psychrobacter_glaciei_S31_bc26__testmultiplegenomes.RAST.CDS.2506

9. Proline dehydrogenase, EC 1.5.99.8
   FAD + L-Proline <=> FADH2 + 1-Pyrroline-5-carboxylate  (cytosol)
   Genes: Psychrobacter_glaciei_S31_bc26__testmultiplegenomes.RAST.CDS.1546 or Psychrobacter_glaciei_S31_bc26__testmultiplegenomes.RAST.CDS.1547

10. Carbamoyl phosphate L ornithine carbamoyltransferase, EC 2.1.3.3
   Carbamoyl phosphate + Ornithine => H+ + Phosphate + L-Citrulline  (cytosol)
   Genes: Psychrobacter_glaciei_S31_bc26__testmultiplegenomes.RAST.CDS.1141

11. N2 Acetyl L ornithine L glutamate N acetyltransferase, EC 2.3.1.35
   L-Glutamate + N2-Acetyl-L-ornithine <=> N-Acetyl-L-glutamate + Ornithine  (cytosol)
   Genes: Psychrobacter_glaciei_S31_bc26__testmultiplegenomes.RAST.CDS.1483

12. ATP N acetyl L glutamate 5 phosphotransferase, EC 2.7.2.8
   ATP + N-Acetyl-L-glutamate <=> ADP + N-Acetyl-L-glutamyl 5-phosphate  (cytosol)
   Genes: Psychrobacter_glaciei_S31_bc26__testmultiplegenomes.RAST.CDS.1978

13. N acetyl L glutamate 5 semialdehyde NADP plus 5 oxidoreductase phosphrylating, EC 1.2.1.38
   H+ + NADPH + N-Acetyl-L-glutamyl 5-phosphate => Phosphate + NADP+ + N-Acetyl-L-glutamate 5-semialdehyde  (cytosol)
   Genes: Psychrobacter_glaciei_S31_bc26__testmultiplegenomes.RAST.CDS.707

14. N2 Acetyl L ornithine 2 oxoglutarate aminotransferase, EC 2.6.1.11
   2-Oxoglutarate + N2-Acetyl-L-ornithine <=> L-Glutamate + N-Acetyl-L-glutamate 5-semialdehyde  (cytosol)
   Genes: Psychrobacter_glaciei_S31_bc26__testmultiplegenomes.RAST.CDS.1207

15. ATP L glutamate 5 phosphotransferase, EC 2.7.2.11
   ATP + L-Glutamate => ADP + L-Glutamate 5-phosphate  (cytosol)
   Genes: Psychrobacter_glaciei_S31_bc26__testmultiplegenomes.RAST.CDS.705

16. L glutamate 5 semialdehyde NADP plus 5 oxidoreductase phosphorylating, EC 1.2.1.41
   H+ + NADPH + L-Glutamate 5-phosphate => Phosphate + NADP+ + L-Glutamate 5-semialdehyde  (cytosol)
   Genes: Psychrobacter_glaciei_S31_bc26__testmultiplegenomes.RAST.CDS.2320

17. L Glutamate 5 semialdehyde NAD plus oxidoreductase, EC 1.2.1.88, 1.5.1.12
   H2O + NAD+ + L-Glutamate 5-semialdehyde => 2 H+ + NADH + L-Glutamate  (cytosol)
   Genes: Psychrobacter_glaciei_S31_bc26__testmultiplegenomes.RAST.CDS.1546 or Psychrobacter_glaciei_S31_bc26__testmultiplegenomes.RAST.CDS.1547

18. acetyl CoA L glutamate N acetyltransferase, EC 2.3.1.1
   L-Glutamate + Acetyl-CoA => H+ + CoA + N-Acetyl-L-glutamate  (cytosol)
   Genes: (Psychrobacter_glaciei_S31_bc26__testmultiplegenomes.RAST.CDS.1483 or Psychrobacter_glaciei_S31_bc26__testmultiplegenomes.RAST.CDS.2824) or (Psychrobacter_glaciei_S31_bc26__testmultiplegenomes.RAST.CDS.102 or Psychrobacter_glaciei_S31_bc26__testmultiplegenomes.RAST.CDS.478)

19. R03314
   L-Glutamate 5-semialdehyde => H2O + H+ + 1-Pyrroline-5-carboxylate  (cytosol)
   Genes: unknown gene

20. 4 Guanidinobutanoate amidinohydrolase, EC 3.5.3.7
   H2O + 4gubut <=> Urea + 4-Aminobutanoate  (cytosol)
   Genes: Psychrobacter_glaciei_S31_bc26__testmultiplegenomes.RAST.CDS.1634

21. Agmatine iminohydrolase, EC 3.5.3.12
   H2O + Agmatine => Ammonium + ncptrc  (cytosol)
   Genes: Psychrobacter_glaciei_S31_bc26__testmultiplegenomes.RAST.CDS.941

22. N Carbamoylputrescine amidohydrolase, EC 3.5.1.53
   H2O + 2 H+ + ncptrc => CO2 + Ammonium + Putrescine  (cytosol)
   Genes: Psychrobacter_glaciei_S31_bc26__testmultiplegenomes.RAST.CDS.942

23. 4 Aminobutyraldehyde NAD plus oxidoreductase, EC 1.2.1.3
   H2O + NADP+ + 4-Aminobutanal => 2 H+ + NADPH + 4-Aminobutanoate  (cytosol)
   Genes: Psychrobacter_glaciei_S31_bc26__testmultiplegenomes.RAST.CDS.1092 or Psychrobacter_glaciei_S31_bc26__testmultiplegenomes.RAST.CDS.1458 or Psychrobacter_glaciei_S31_bc26__testmultiplegenomes.RAST.CDS.1596 or Psychrobacter_glaciei_S31_bc26__testmultiplegenomes.RAST.CDS.1630 or Psychrobacter_glaciei_S31_bc26__testmultiplegenomes.RAST.CDS.584

24. 4 aminobutanal NAD plus 1 oxidoreductase, EC 1.2.1.-, 1.2.1.19, 1.2.1.3
   H2O + NAD+ + 4-Aminobutanal => 2 H+ + NADH + 4-Aminobutanoate  (cytosol)
   Genes: Psychrobacter_glaciei_S31_bc26__testmultiplegenomes.RAST.CDS.1092 or Psychrobacter_glaciei_S31_bc26__testmultiplegenomes.RAST.CDS.1458 or Psychrobacter_glaciei_S31_bc26__testmultiplegenomes.RAST.CDS.1596 or Psychrobacter_glaciei_S31_bc26__testmultiplegenomes.RAST.CDS.1630 or Psychrobacter_glaciei_S31_bc26__testmultiplegenomes.RAST.CDS.584

25. N Methylimidazolidine 2 4 dione amidohydrolase ATP hydrolysing, EC 3.5.2.14
   ATP + 2 H2O + methhydntn => 2 H+ + ADP + Phosphate + ncbmlscn  (cytosol)
   Genes: Psychrobacter_glaciei_S31_bc26__testmultiplegenomes.RAST.CDS.637

26. trans 4 Hydroxy L proline 2 epimerase, EC 5.1.1.8
   Trans 4 Hydroxy L proline <=> 4hpro_D  (cytosol)
   Genes: Psychrobacter_glaciei_S31_bc26__testmultiplegenomes.RAST.CDS.1455